# O-Antigen repeat unit biosynthesis - Humibacter sp. BT305
KEGG pathway hum00542
Organism: Humibacter sp. BT305 (Prokaryotes > Bacteria > Actinomycetota > Humibacter)
The steps and any description are KEGG's general ones. This genome's genes are matched to them by orthology.
Class: Metabolism > Glycan biosynthesis and metabolism

O-antigen is a repetitive glycan polymer synthesized as the most variable part in the lipopolysaccharide (LPS) biosynthesis (map00541). Structural diversity of O-antigen repeat units results from genetic diversity as summarized here for completely sequenced Escherichia coli genomes, many of which are for pathogenic strains.

Genes:
* DVJ78_10560: undecaprenyl/decaprenyl-phosphate alpha-N-acetylglucosaminyl 1-phosphate transferase [K02851; EC 2.7.8.33, 2.7.8.35]
